One subsystem of Path2Models BMID000000141409, a genome-scale metabolic model of Moniliophthora perniciosa (strain FA553 / isolate CP02): 3 reactions and 3 genes.
The model assigns no subsystems; reactions are grouped by the KEGG pathway of their KEGG reaction, so a group may be only a fragment of its pathway. Arrows are two-way because the pipeline did not curate directions.

1. acetyl-CoA:acetoacetyl-CoA C-acetyltransferase (thioester-hydrolysing, carboxymethyl-forming), EC 2.3.3.10, 4.1.3.5
   H(+) + CoA + (3S)-3-hydroxy-3-methylglutaryl-CoA(5-) ⇌ acetoacetyl-CoA(4-) + H2O + acetyl-CoA(4-)  (intracellular)
   Genes: MPER_08619
   KEGG R01978

2. Acetyl-CoA:acetyl-CoA C-acetyltransferase, EC 2.3.1.16, 2.3.1.9
   CoA + acetoacetyl-CoA(4-) ⇌ 2 acetyl-CoA(4-)  (intracellular)
   Genes: MPER_00701
   KEGG R00238

3. succinyl-CoA:acetoacetate CoA-transferase, EC 2.8.3.5
   acetoacetate + succinyl-CoA(5-) ⇌ acetoacetyl-CoA(4-) + succinate(2-)  (intracellular)
   Genes: MPER_14637
   KEGG R00410

Subsystem: Synthesis and degradation of ketone bodies